MapMan bin: Protein biosynthesis > ribosome biogenesis > large ribosomal subunit (LSU) > LSU proteome > component RPL38
Species: Oryza alta
Database: MapMan bin assignment (PLAZA 5.0)
Identifier: 17.1.2.1.41
Parent bin: Protein biosynthesis > ribosome biogenesis > large ribosomal subunit (LSU) > LSU proteome

Genes assigned to this bin (6):
GWHGAZTO011636 GWHGAZTO035630 GWHGAZTO044439 GWHGAZTO049575 GWHGAZTO063706 GWHGAZTO084563
